Pdigitatum (Penicillium-GEMs): citreoisocoumarin and bikisocoumarin biosynthesis
Organism: Penicillium digitatum
4 reactions and 1 gene.
The model file names no subsystems; reactions are grouped by the subsystem or pathway that their identifiers have in BiGG, VMH, KEGG or MetaCyc, so a group may be only a fragment of its pathway.

1. no name ENZRXN-24102
   nonadecane-2,4,6,8,10,12,14,16,18-nononyl-[acp] -> 2-[4-(2,4-dihydroxy-6-methylphenyl)-2,4-dioxobutyl]-4,6-dihydroxybenzoyl-[acp] + 2 H2O  (CCO-CYTOSOL)
   Genes: unknown gene

2. no name ENZRXN-24103
   2-[4-(2,4-dihydroxy-6-methylphenyl)-2,4-dioxobutyl]-4,6-dihydroxybenzoyl-[acp] -> a holo-[acyl-carrier protein] + bikisocoumarin  (CCO-CYTOSOL)
   Genes: unknown gene

3. no name ENZRXN-24098
   3,5,7,9,11,13-hexaoxotetradecanoyl-[acp] -> 2,4-dihydroxy 6-(2,4,6-trioxoheptyl)benzoyl-[acp] + H2O  (CCO-CYTOSOL)
   Genes: 4661

4. no name ENZRXN-24099
   2,4-dihydroxy 6-(2,4,6-trioxoheptyl)benzoyl-[acp] + H+ + NAD(P)H -> a holo-[acyl-carrier protein] + NAD(P)+ + citreoisocoumarin  (CCO-CYTOSOL)
   Genes: 4661